# GDPGP1
Organism: Homo sapiens
Evidence: text mining, prediction, high-throughput screens or automatic expansion of pathway diagrams; not curated as such by hand
Identifier: Q6ZNW5
Protein name: GDP-D-glucose phosphorylase 1

Text-mined or predicted regulation:
Transcription factors without a cited paper, each regulates transcription of GDPGP1: BRF2, HINFP [ReMap, DoRothEA confidence D]

Intercellular roles and location: intracellular